L-homocysteine biosynthesis in Mycolicibacterium sediminis

Class: Amino-acid biosynthesis. Proteins placed by automatic annotation (unreviewed entries).

Sub-pathway: L-homocysteine from S-adenosyl-L-homocysteine
Step 1 of 1: adenosylhomocysteinase (EC 3.13.2.1). Genes: ahcY (MSEDJ_27500, A0A7I7QQR7)
  S-adenosyl-L-homocysteine + H2O = L-homocysteine + adenosine [RHEA:21708]
